MapMan bin: Phytohormone action > auxin > perception and signal transduction > transcriptional co-repressor (TPL/TPR)
Species: Solanum lycopersicum
Database: MapMan bin assignment (PLAZA 5.0)
Identifier: 11.2.2.3
Parent bin: Phytohormone action > auxin > perception and signal transduction

Genes assigned to this bin (5):
- LOC101244499 (topless-related protein 4-like)
- LOC101248902 (protein TOPLESS-RELATED PROTEIN 2-like)
- LOC101250003 (topless-related protein 4)
- LOC101252765 (protein TOPLESS)
- LOC101262960 (topless-related protein 3)
